Pathway: Lipopolysaccharide biosynthesis - Epidermidibacterium keratini
KEGG pathway eke00540
Organism: Epidermidibacterium keratini (Prokaryotes > Bacteria > Actinomycetota > Epidermidibacterium)
Projected from a reference pathway through KEGG orthologs, so not all of it need apply to this organism.
Class: Metabolism > Glycan biosynthesis and metabolism

## Reactions
UDP-N-acetyl-alpha-D-glucosamine => UDP-3-O-(3-hydroxytetradecanoyl)-N-acetylglucosamine. (3R)-3-Hydroxytetradecanoyl-[acyl-carrier protein] + UDP-N-acetyl-alpha-D-glucosamine <=> Acyl-carrier protein + UDP-3-O-(3-hydroxytetradecanoyl)-N-acetylglucosamine (R04567, EC 2.3.1.129). Catalysed by UDP-N-acetylglucosamine acyltransferase: EK0264_10620.
Sedoheptulose 7-phosphate <=> D-glycero-beta-D-manno-Heptose 7-phosphate (R05645, EC 5.3.1.28). Catalysed by D-sedoheptulose 7-phosphate isomerase: EK0264_08950.
D-glycero-beta-D-manno-Heptose 7-phosphate => D-glycero-beta-D-manno-Heptose 1,7-bisphosphate. ATP + D-glycero-beta-D-manno-Heptose 7-phosphate <=> ADP + D-glycero-beta-D-manno-Heptose 1,7-bisphosphate (R05646, EC 2.7.1.167). Catalysed by D-beta-D-heptose 7-phosphate kinase / D-beta-D-heptose 1-phosphate adenosyltransferase: rfaE2 (EK0264_08955).
D-glycero-beta-D-manno-Heptose 1-phosphate => ADP-D-glycero-beta-D-manno-heptose. ATP + D-glycero-beta-D-manno-Heptose 1-phosphate <=> Diphosphate + ADP-D-glycero-beta-D-manno-heptose (R05644, EC 2.7.7.70). Catalysed by D-beta-D-heptose 7-phosphate kinase / D-beta-D-heptose 1-phosphate adenosyltransferase: rfaE2.
Sedoheptulose 7-phosphate <=> D-glycero-alpha-D-manno-Heptose 7-phosphate (R09769, EC 5.3.1.28). Catalysed by D-sedoheptulose 7-phosphate isomerase: EK0264_08950.
